Glycerophospholipid metabolism in Geodermatophilus ruber

Class: Membrane lipid metabolism. Proteins placed by automatic annotation (unreviewed entries).

Member: glycerol-3-phosphate dehydrogenase [NAD(P)(+)] (EC 1.1.1.94); glycerol-3-phosphate dehydrogenase (NAD(+)) (EC 1.1.1.8). Genes: gpsA (SAMN04488085_11214, A0A1I4I3Q3)
  sn-glycerol 3-phosphate + NAD(+) = dihydroxyacetone phosphate + NADH + H(+) [RHEA:11092]
  sn-glycerol 3-phosphate + NADP(+) = dihydroxyacetone phosphate + NADPH + H(+) [RHEA:11096]
